EMBL GEMs Legionella fairfieldensis ATCC 49588: Transport, Outer Membrane
Organism: Legionella fairfieldensis ATCC 49588
19 reactions and 6 genes.
The model file names no subsystems; reactions are grouped by the subsystem or pathway that their identifiers have in BiGG, VMH, KEGG or MetaCyc, so a group may be only a fragment of its pathway.

reaction | equation | compartment | EC | gene rule | PMID
2OBUTtex: 2-oxobutanoate transport via diffusion (extracellular to periplasm) | 2-Oxobutanoate [extracellular space] <-> 2-Oxobutanoate [periplasm] | several | - | WP_084273741.1 | -
3OXOADPt_ex: 3OXOADPt LPAREN ex RPAREN | 3-Oxoadipate [extracellular space] <-> 3-Oxoadipate [periplasm] | several | - | - | -
4HBZtex: 4-Hydroxybenzoate transport (extracellular) | 4-Hydroxybenzoate [extracellular space] <-> 4-Hydroxybenzoate [periplasm] | several | - | WP_084273741.1 | -
ASO4tex: Arsenate transporter (extracellular to periplasm) | Arsenate [extracellular space] <-> Arsenate [periplasm] | several | - | WP_084273741.1 | -
DDCAtexi: Fatty acid (dodecanoate) transport via facilitated irreversible diffusion (extracellular to periplasm) | Dodecanoate (n-C12:0) [extracellular space] -> Dodecanoate (n-C12:0) [periplasm] | several | - | WP_028387796.1 | -
GUAtex: Guanine transport via diffusion (extracellular to periplasm) | Guanine [extracellular space] <-> Guanine [periplasm] | several | - | WP_084273741.1 | -
HDCAtexi: Hexadecanoate transport via facilitated irreversible diffusion (extracellular to periplasm) | Hexadecanoate (n-C16:0) [extracellular space] -> Hexadecanoate (n-C16:0) [periplasm] | several | - | WP_028387796.1 | -
HDCEAtexi: Hexadecenoate transport via facilitated irreversible diffusion (extracellular to periplasm) | Hexadecenoate (n-C16:1) [extracellular space] -> Hexadecenoate (n-C16:1) [periplasm] | several | - | WP_028387796.1 | -
IBTtex: Isobutyrate transport via diffusion (extracellular to periplasm) | Isobutyrate [extracellular space] <-> Isobutyrate [periplasm] | several | - | WP_084273741.1 | -
K2L4Atex: KDO(2)-lipid IV A transport via vector (periplasm to extracellular) | KDO(2)-lipid IV(A) [periplasm] -> KDO(2)-lipid IV(A) [extracellular space] | several | - | - | -
OCDCAtexi: Octadecanoate transport via facilitated irreversible diffusion (extracellular to periplasm) | Octadecanoate (n-C18:0) [extracellular space] -> Octadecanoate (n-C18:0) [periplasm] | several | - | WP_028387796.1 | -
OCDCEAtexi: Octadecenoate (n-C18:1) transport via facilitated irreversible diffusion (extracellular to periplasm) | Octadecenoate (n-C18:1) [extracellular space] -> Octadecenoate (n-C18:1) [periplasm] | several | - | WP_028387796.1 | -
TOLtex: Toluene  outer membrane porin transport | Toluene [extracellular space] <-> Toluene [periplasm] | several | - | WP_084273741.1 | -
TTDCAtexi: Tetradecanoate transport via facilitated irreversible diffusion (extracellular to periplasm) | Tetradecanoate (n-C14:0) [extracellular space] -> Tetradecanoate (n-C14:0) [periplasm] | several | - | WP_028387796.1 | -
TTDCEAtexi: Tetradecenoate transport via facilitated irreversible diffusion (extracellular to periplasm) | Tetradecenoate (n-C14:1) [extracellular space] -> Tetradecenoate (n-C14:1) [periplasm] | several | - | WP_028387796.1 | -
NOVBCNtex: Novobiocin transport via diffusion (extracellular to periplasm) | Novobiocin [extracellular space] <-> Novobiocin [periplasm] | several | - | none (spontaneous) | -
NOVBCNtpp: Novobiocin transport via TolC system | H+ [periplasm] + Novobiocin [periplasm] -> H+ [cytosol] + Novobiocin [extracellular space] | several | - | (WP_028387527.1 and WP_028387716.1 and WP_035917838.1) or (WP_028387716.1 and WP_035917838.1 and WP_051555077.1) | -
RFAMPtex: Rifampin transport via diffusion (extracellular to periplasm) | Rifampin [extracellular space] <-> Rifampin [periplasm] | several | - | none (spontaneous) | -
RFAMPtpp: Rifampin transport via TolC system | H+ [periplasm] + Rifampin [periplasm] -> H+ [cytosol] + Rifampin [extracellular space] | several | - | (WP_028387527.1 and WP_028387716.1 and WP_035917838.1) or (WP_028387716.1 and WP_035917838.1 and WP_051555077.1) | -